A KEGG organism pathway
Organism: Astur gentilis (Northern goshawk) (Eukaryotes > Animals > Birds > Accipitriformes)
Genes are placed on KEGG's reference pathway by orthology. The organism may not use every step.
Only part of this genome's gene assignments is listed here.

Interactions and regulation (reference wiring, genes placed by orthology):
* Key: -> activation, -| inhibition, => induced expression, =| repressed expression, --- binding, -+- dissociation, ..> indirect effect, -/- lost interaction, ... state change.
* RAB5A/RAB5B/RAB5C --- PIK3C3
* RAB7A/RAB7B --- RILP
* RILP --- the complex of DYNC1H1 group (DYNC1H1, DYNC2H1, DYNC1I1, DYNC2LI1, DYNLL2, DYNLRB2, DYNLT3) + DCTN1 group (DCTN1, DCTN3, DCTN4, DCTN5, DCTN6, ACTR1A, ACTR10, 126046696 [DCTN2], 126046697 [DCTN2], 126046744 [DCTN2])
* the complex of DYNC1H1 group + DCTN1 group --- the complex of 126046746 [TUBA]/126046761 [TUBA] + TUBB/TUBB3/TUBB1
* RAB7A/RAB7B --- FYCO1
* FYCO1 --- KIF5A/KLC4
* KIF5A/KLC4 --- the complex of 126046746 [TUBA]/126046761 [TUBA] + TUBB/TUBB3/TUBB1
* ARL8B/126044528 [ARL8] --- PLEKHM2
* PLEKHM2 -> KIF5A/KLC4
* the complex of EXOC7 + EXOC2 + EXOC5 --- EXOC4
* PLEKHM2 -| RAB9A/RAB9B
* RAB9A/RAB9B -> M6PR (indirect effect)
* RAB9A/RAB9B --- GCC2
* PFN1 -> ACTG1/ACTB/126043292 [ACTB_G1] (indirect effect)
* FLNA -> ACTG1/ACTB/126043292 [ACTB_G1] (indirect effect)
* the complex of ANXA2 + S100A10 --- AHNAK
* AHNAK --- ACTG1/ACTB/126043292 [ACTB_G1]
* RALA -> the complex of EXOC2 + EXOC4 + EXOC5
* CDC42 -> NOD1; PAK1/PAK3 (indirect effect)
* PAK1/PAK3 -> MYO6; RAF1 (phosphorylation)
* MYO6 -> PIK3CD group (PIK3CD, PIK3CB, PIK3CA, PIK3CG, PIK3C2A, PIK3C2G, PIK3C2B) (indirect effect)
* PIK3CD group is linked to 126035260 [SNX9_18_33] via 1-Phosphatidyl-1D-myo-inositol 3,4-bisphosphate
* 126035260 [SNX9_18_33] -> WASL; DNM2 (indirect effect)
* RAF1 -> MAP2K1/MAP2K2 (phosphorylation)
* MAP2K1/MAP2K2 -> MAPK1 (phosphorylation)
* MAPK1 -> FOS/JUN
* FOS/JUN => 126051716 [IL1B]; IL6; CXCL5 group (CXCL5, 126044932 [IL8], 126045009 [IL8], 126045010 [IL8])
* NOD1 -> RIPK2/126040706 [RIPK2]
* RIPK2/126040706 [RIPK2] -> the complex of NFKB1 + RELA (indirect effect)
* the complex of NFKB1 + RELA => 126051716 [IL1B]; IL6; CXCL5 group
* RHOA -> ROCK2
* RHOA -> NOD1 (indirect effect)
* ROCK2 -> FHOD1; MYL2 group (MYL2, MYL7, MYL9, MYL10, 126047343 [MYL12], 126047346 [MYL12]) (phosphorylation)
* RAC1/126041053 [RAC1] -> NOD1; PAK1/PAK3 (indirect effect)
* RAC1/126041053 [RAC1] -> the complex of ABI1 + BRK1 + NCKAP1/NCKAP1L
* the complex of ABI1 + BRK1 + NCKAP1/NCKAP1L -> ACTR2 group (ACTR2, ACTR3, ACTR3B, ARPC5L, ARPC3, ARPC1A, ARPC2)
* ACTR2 group -> ACTG1/ACTB/126043292 [ACTB_G1]
* ARF6 -> ARF1
* ARF1 -> the complex of ABI1 + BRK1 + NCKAP1/NCKAP1L
* HSP90B1 -> RIPK2/126040706 [RIPK2]
* CSE1L -> KPNA1/KPNA3
* KPNA1/KPNA3 -> the complex of NFKB1 + RELA
* the complex of LY96 + TLR4 -> the complex of MYD88 + TIRAP
* the complex of MYD88 + TIRAP -> IRAK4
* IRAK4 -> TRAF6
* TRAF6 -> the complex of MAP3K7 + TAB1/TAB2/TAB3
* the complex of MAP3K7 + TAB1/TAB2/TAB3 -> the complex of IKBKB + CHUK + IKBKG; MAP2K3/MAP2K6; MAP2K4/MAP2K7 (phosphorylation)
* the complex of IKBKB + CHUK + IKBKG -> NFKBIA; RPS3 (phosphorylation)
* NFKBIA -+- the complex of NFKB1 + RELA
* RPS3 -> the complex of NFKB1 + RELA
* MAP2K4/MAP2K7 -> MAPK8/MAPK10/MAPK9 (phosphorylation)
* MAPK8/MAPK10/MAPK9 -> FOS/JUN (phosphorylation)
* MAP2K3/MAP2K6 -> MAPK1; MAPK11 group (MAPK11, MAPK12, MAPK13, 126052499 [P38]) (phosphorylation)
* MAPK11 group -> FOS/JUN
* the complex of TLR2/126040338 [TLR2]/126044629 [TLR2] + 126052273 [TLR6] -> the complex of MYD88 + TIRAP
* the complex of MYD88 + TIRAP -> IRAK4
* the complex of SKP1 + FBXO22 -> NFKBIA (ubiquitination)
* TLR5 -> MYD88
* MYD88 -> IRAK4
* HRAS -> RAF1
* CTNNB1 -> TCF7 group (TCF7, TCF7L1, TCF7L2, LEF1)
* TCF7 group => MYC
* TNFRSF1A -> the complex of TRADD + TRAF2 + RIPK1 + BIRC2
* the complex of TRADD + TRAF2 + RIPK1 + BIRC2 -> the complex of MAP3K7 + TAB1/TAB2/TAB3; FADD
* FADD -> CASP8
* CASP8 -> CASP3; CASP7/126051633 [CASP7]
* GAPDH -> the complex of TRADD + TRAF2 + RIPK1 + BIRC2
* RHOH/126046630 [RHOB] -> AKT2/AKT1/AKT3 (indirect effect)
* AKT2/AKT1/AKT3 -| CASP3 (indirect effect)
* TRAF6 -| BCL2 (indirect effect)
* TRAF6 -> BAK1 (indirect effect)
* TNFSF10 -> 126051499 [TNFRSF10A_B]
* 126051499 [TNFRSF10A_B] -> FADD
* AKT2/AKT1/AKT3 -| 126039307 [CASP1] (indirect effect)
* 126039307 [CASP1] -> 126039307 [CASP1] (indirect effect)
* 126039307 [CASP1] -> IL18; 126051716 [IL1B]
* RAC1/126041053 [RAC1] -> 126039307 [CASP1] (indirect effect)
* 126039307 [CASP1] -> 126039307 [CASP1] (indirect effect)

Genes:
* GAPDH (126049028): glyceraldehyde-3-phosphate dehydrogenase [K00134; EC 1.2.1.12]
* PIK3C3 (126035982): phosphatidylinositol 3-kinase catalytic subunit type 3 isoform X1 [K00914; EC 2.7.1.137]
* PIK3CD (126038725): phosphatidylinositol 4,5-bisphosphate 3-kinase catalytic subunit delta isoform isoform X1 [K00922; EC 2.7.1.153]
* PIK3CB (126039498): phosphatidylinositol 4,5-bisphosphate 3-kinase catalytic subunit beta isoform [K00922; EC 2.7.1.153]
* PIK3CA (126039662): phosphatidylinositol 4,5-bisphosphate 3-kinase catalytic subunit alpha isoform [K00922; EC 2.7.1.153]
* PIK3C2A (126047409): phosphatidylinositol 4-phosphate 3-kinase C2 domain-containing subunit alpha isoform X1 [K00923; EC 2.7.1.154]
* PIK3C2G (126047692): phosphatidylinositol 3-kinase C2 domain-containing subunit gamma [K00923; EC 2.7.1.154]
* PIK3C2B (126052213): phosphatidylinositol 4-phosphate 3-kinase C2 domain-containing subunit beta [K00923; EC 2.7.1.154]
* 126039307: caspase-1-like [K01370; EC 3.4.22.36]
* CTNNB1 (126045759): catenin beta-1 isoform X1 [K02105]
* BCL2 (126048590): apoptosis regulator Bcl-2 [K02161]
* CASP3 (126036926): caspase-3 [K02187; EC 3.4.22.56]
* FADD (126047517): FAS-associated death domain protein [K02373]
* NFKB1 (126044906): LOW QUALITY PROTEIN: nuclear factor NF-kappa-B p105 subunit [K02580]
* TCF7 (126051116): transcription factor 7 isoform X1 [K02620]
* HRAS (126047240): GTPase HRas [K02833]
* RIPK1 (126048669): receptor-interacting serine/threonine-protein kinase 1 [K02861; EC 2.7.11.1]
* RPS3 (126048248): small subunit ribosomal protein S3e [K02985]
* SKP1 (126051123): S-phase kinase-associated protein 1 isoform X1 [K03094]
* TNFRSF1A (126049002): tumor necrosis factor receptor superfamily member 1A [K03158]
* TRADD (126040297): tumor necrosis factor receptor type 1-associated DEATH domain protein isoform X1 [K03171]
* TRAF2 (126052119): TNF receptor-associated factor 2 isoform X1 [K03173; EC 2.3.2.27]
* TRAF6 (126049491): TNF receptor-associated factor 6 [K03175; EC 2.3.2.27]
* 126036141: thioredoxin isoform X1 [K03671]
* RAF1 (126049891): RAF proto-oncogene serine/threonine-protein kinase isoform X1 [K04366; EC 2.7.11.1]
* MAP2K1 (126043484): dual specificity mitogen-activated protein kinase kinase 1 [K04368; EC 2.7.12.2]
* MAP2K2 (126041897): dual specificity mitogen-activated protein kinase kinase 2 [K04369; EC 2.7.12.2]
* MAPK1 (126040843): mitogen-activated protein kinase 1 [K04371; EC 2.7.11.24]
* MYC (126050260): myc proto-oncogene protein [K04377]
* FOS (126049369): protein c-Fos [K04379]
* RAC1 (126033973): ras-related C3 botulinum toxin substrate 1 isoform X1 [K04392]
* 126041053: LOW QUALITY PROTEIN: ras-related C3 botulinum toxin substrate 1-like [K04392]
* CDC42 (126037725): cell division control protein 42 homolog isoform X1 [K04393]
* CASP7 (126042810): caspase-7 isoform X1 [K04397; EC 3.4.22.60]
* 126051633: caspase-3-like [K04397; EC 3.4.22.60]
* CASP8 (126048220): caspase-8 isoform X1 [K04398; EC 3.4.22.61]
* TAB1 (126047737): TAK1-binding protein 1 [K04403]
* TAB2 (126038499): TAK1-binding protein 2 [K04404]
* PAK1 (126048366): serine/threonine-protein kinase PAK 1 [K04409; EC 2.7.11.1]
* MAP3K7 (126046221): mitogen-activated protein kinase kinase kinase 7 isoform X1 [K04427; EC 2.7.11.25]
* MAP2K4 (126043987): dual specificity mitogen-activated protein kinase kinase 4 isoform X1 [K04430; EC 2.7.12.2]
* MAP2K7 (126043166): dual specificity mitogen-activated protein kinase kinase 7 isoform X1 [K04431; EC 2.7.12.2]
* MAP2K3 (126034069): dual specificity mitogen-activated protein kinase kinase 3 isoform X1 [K04432; EC 2.7.12.2]
* MAP2K6 (126044026): dual specificity mitogen-activated protein kinase kinase 6 [K04433; EC 2.7.12.2]
* FLNA (126035165): LOW QUALITY PROTEIN: filamin-A [K04437]
* MAPK8 (126042643): mitogen-activated protein kinase 8 isoform X1 [K04440; EC 2.7.11.24]
* MAPK10 (126044892): mitogen-activated protein kinase 10 isoform X1 [K04440; EC 2.7.11.24]
* MAPK9 (126050836): mitogen-activated protein kinase 9 isoform X1 [K04440; EC 2.7.11.24]
* MAPK11 (126044349): mitogen-activated protein kinase 11 [K04441; EC 2.7.11.24]
* MAPK12 (126044350): mitogen-activated protein kinase 12 isoform X1 [K04441; EC 2.7.11.24]
* MAPK13 (126052497): mitogen-activated protein kinase 13 isoform X1 [K04441; EC 2.7.11.24]
* 126052499: mitogen-activated protein kinase 14 isoform X1 [K04441; EC 2.7.11.24]
* JUN (126041649): transcription factor Jun [K04448]
* AKT2 (126036142): RAC-beta serine/threonine-protein kinase [K04456; EC 2.7.11.1]
* AKT1 (126050514): RAC-alpha serine/threonine-protein kinase isoform X1 [K04456; EC 2.7.11.1]
* AKT3 (126051764): RAC-gamma serine/threonine-protein kinase isoform X1 [K04456; EC 2.7.11.1]
* CHUK (126043236): inhibitor of nuclear factor kappa-B kinase subunit alpha isoform X1 [K04467; EC 2.7.11.10]
* TCF7L1 (126051625): transcription factor 7-like 1 isoform X1 [K04490]
* TCF7L2 (126043148): transcription factor 7-like 2 isoform X1 [K04491]
* LEF1 (126044961): lymphoid enhancer-binding factor 1 isoform X1 [K04492]
* RHOA (126049889): transforming protein RhoA [K04513]
* 126051716: interleukin 1 beta [K04519]
* DCTN1 (126051731): dynactin 1 [K04648]
* TNFSF10 (126039139): tumor necrosis factor ligand superfamily member 10 [K04721]
* 126051499: tumor necrosis factor receptor superfamily member 10A/B [K04722]
* MYD88 (126037734): myeloid differentiation primary response protein MyD88 [K04729]
* IRAK4 (126044400): interleukin-1 receptor-associated kinase 4 isoform X1 [K04733; EC 2.7.11.1]
* NFKBIA (126049313): NF-kappa-B inhibitor alpha [K04734]
* RELA (126053415): transcription factor p65 [K04735]
* LY96 (126051233): lymphocyte antigen 96 [K05400]
* TIRAP (126038320): toll-interleukin 1 receptor (TIR) domain-containing adaptor protein [K05403]
* IL6 (126037943): interleukin 6 [K05405]
* IL18 (126038210): interleukin 18 [K05482]
* 126043292: actin, cytoplasmic type 5 [K05692]
* ACTG1 (126043469): actin, cytoplasmic 2 [K05692]
* ACTB (126053368): actin, cytoplasmic 1 [K05692]
* PAK3 (126050014): serine/threonine-protein kinase PAK 3 isoform X1 [K05733; EC 2.7.11.1]
* NCKAP1 (126044404): nck-associated protein 1 isoform X1 [K05750]
* NCKAP1L (126046382): nck-associated protein 1-like isoform X1 [K05750]
* BRK1 (126049543): chromosome 3 open reading frame 10 [K05752]
* ARPC5L (126051873): actin-related protein 2/3 complex subunit 5-like protein [K05754]
* ARPC3 (126041366): actin related protein 2/3 complex, subunit 3 [K05756]
* ARPC1A (126033959): actin-related protein 2/3 complex subunit 1A [K05757]
* ARPC2 (126046268): actin related protein 2/3 complex, subunit 2 [K05758]
* PFN1 (126034665): LOW QUALITY PROTEIN: profilin-1 [K05759]
* EXOC4 (126044319): exocyst complex component 4 [K06111]
* PTPRC (126041673): receptor-type tyrosine-protein phosphatase C isoform X1 [K06478; EC 3.1.3.48]
* PODXL (126044549): podocalyxin-like [K06817]
* EXOC7 (126044033): exocyst complex component 7 [K07195]
* IKBKB (126051568): inhibitor of nuclear factor kappa-B kinase subunit beta isoform X1 [K07209; EC 2.7.11.10]
* IKBKG (126035169): NF-kappa-B essential modulator-like [K07210]
* 126046746: tubulin alpha-1A chain isoform X1 [K07374]
* 126046761: tubulin alpha-1C chain-like [K07374]
* TUBB (126034952): tubulin beta chain [K07375]
* TUBB3 (126040230): tubulin beta-3 chain [K07375]
* TUBB1 (126045340): tubulin beta-1 chain isoform X1 [K07375]
* RALA (126045602): Ras-related protein Ral-A [K07834]
* 126046630: Ras homolog gene family, member B [K07856]
* RHOJ (126050680): Ras homolog gene family, member J [K07864]
* RHOH (126036189): Ras homolog gene family, member H [K07873]
* RAB5A (126037936): ras-related protein Rab-5A [K07887]
* RAB5B (126046467): ras-related protein Rab-5B [K07888]
* RAB5C (126038680): ras-related protein Rab-5C [K07889]
* RAB7A (126049642): ras-related protein Rab-7a [K07897; EC 3.6.5.2]
* RAB7B (126052109): ras-related protein Rab-7b isoform X1 [K07898]
* RAB9A (126052900): Ras-related protein Rab-9A [K07899]
* RAB9B (126050302): Ras-related protein Rab-9B [K07900]
* ARF1 (126037656): ADP-ribosylation factor 1/2 [K07937]
* ARF6 (126050740): ADP-ribosylation factor 6 [K07941]
* 126044528: ADP-ribosylation factor-like protein 8B [K07955]
* ARL8B (126049611): ADP-ribosylation factor-like protein 8B isoform X1 [K07955]
* NOD1 (126045787): nucleotide-binding oligomerization domain-containing protein 1 [K08727]
* 126040706: LOW QUALITY PROTEIN: receptor-interacting serine/threonine-protein kinase 2-like [K08846; EC 2.7.11.1]
* RIPK2 (126046588): receptor-interacting serine/threonine-protein kinase 2 isoform X1 [K08846; EC 2.7.11.1]
* MLKL (126040849): mixed lineage kinase domain-like protein [K08849; EC 2.7.11.1]
* HSP90B1 (126047698): heat shock protein 90kDa beta [K09487]
* CXCL5 (126044837): alveolar macrophage chemotactic factor-like [K10030]
* 126044932: interleukin-8-like isoform X1 [K10030]
* 126045009: interleukin-8-like isoform X1 [K10030]
* 126045010: interleukin-8-like [K10030]
* M6PR (126047841): cation-dependent mannose-6-phosphate receptor [K10089]
* 126040338: toll-like receptor 2 [K10159]
* 126044629: toll-like receptor 2 type-1 [K10159]
* TLR2 (126044630): toll-like receptor 2 [K10159]
* TLR4 (126052181): toll-like receptor 4 [K10160]
* TLR5 (126052579): toll-like receptor 5 [K10168]
* 126052273: toll-like receptor 6 [K10169]
* FBXO22 (126043312): F-box only protein 22 [K10302]
* MYL2 (126040761): myosin regulatory light chain 2, ventricular/cardiac muscle isoform [K10351]
* MYO6 (126046085): myosin VI [K10358]
* KIF5A (126046716): kinesin heavy chain [K10396; EC 5.6.1.3]
* KLC4 (126052576): kinesin light chain 4 isoform X1 [K10407]
* DYNC1H1 (126050753): dynein cytoplasmic 1 heavy chain [K10413]
* DYNC2H1 (126048348): dynein cytoplasmic 2 heavy chain [K10414]
* DYNC1I1 (126037909): cytoplasmic dynein 1 intermediate chain 1 isoform X1 [K10415]
* DYNC2LI1 (126052745): dynein cytoplasmic 2 light intermediate chain [K10417]
* DYNLL2 (126039494): dynein light chain 2, cytoplasmic isoform X1 [K10418]
* DYNLRB2 (126040651): dynein light chain roadblock-type 2 [K10419]
* DYNLT3 (126053310): dynein light chain Tctex-type 3 [K10420]
* 126046696: dynactin subunit 2-like [K10424]
* 126046697: uncharacterized protein LOC126046697 [K10424]
* 126046744: dynactin subunit 2-like isoform X1 [K10424]
* DCTN3 (126036198): dynactin 3 [K10425]
* DCTN4 (126050963): dynactin 4 [K10426]
* DCTN5 (126034088): dynactin 5 [K10427]
* DCTN6 (126044946): dynactin 6 [K10428]
* ELMO1 (126045288): engulfment and cell motility protein 1 isoform X1 [K12366]
* MYL7 (126051541): myosin regulatory light chain 2, atrial isoform isoform X1 [K12754]
* MYL9 (126045318): myosin regulatory light polypeptide 9 [K12755]
* MYL10 (126039227): myosin regulatory light chain 10 [K12756]
* 126047343: myosin regulatory light chain 2, smooth muscle minor isoform-like [K12757]
* 126047346: myosin regulatory light chain 2, smooth muscle minor isoform isoform X1 [K12757]
* TAB3 (126053297): TAK1-binding protein 3 [K12793]
* ARHGEF26 (126039700): Rho guanine nucleotide exchange factor 26 [K13744]
* RILP (126039235): Rab-interacting lysosomal protein [K13883]
* BAK1 (126052394): Bcl-2 homologous antagonist/killer [K14021]
* PLEKHM2 (126041463): pleckstrin homology domain-containing family M member 2 [K15348]
* BIRC2 (126048335): baculoviral IAP repeat-containing protein 2 [K16060]
* ACTR1A (126042903): centractin [K16575]
* ACTR10 (126050432): actin-related protein 10 [K16576]
* ANXA2 (126044081): annexin A2 [K17092]
* ACTR2 (126038776): actin-related protein 2 [K17260]
* S100A10 (126041266): protein S100-A10 [K17274]
* ROCK2 (126046771): rho-associated protein kinase 2 isoform X1 [K17388; EC 2.7.11.39]
* EXOC2 (126048619): exocyst complex component 2 [K17637]
* 126035260: sorting nexin-18-like isoform X1 [K17923]
* CSE1L (126045421): exportin-2 (importin alpha re-exporter) [K18423]
* ACTR3 (126037863): actin-related protein 3 isoform X1 [K18584]
* ACTR3B (126038039): actin-related protein 3B isoform X1 [K18584]
* ELMO2 (126045630): engulfment and cell motility protein 2 [K18985]
* EXOC5 (126050487): exocyst complex component 5 [K19984]
* VPS11 (126038825): vacuolar protein sorting-associated protein 11 homolog [K20179]
* VPS16 (126051660): vacuolar protein sorting-associated protein 16 homolog [K20180]
* VPS18 (126049499): vacuolar protein sorting-associated protein 18 homolog [K20181]
* VPS33A (126040959): vacuolar protein sorting-associated protein 33A isoform X1 [K20182]
* VPS39 (126049147): vam6/Vps39-like protein isoform X1 [K20183]
* VPS41 (126045390): vacuolar protein sorting-associated protein 41 homolog isoform X1 [K20184]
* GCC2 (126052864): GRIP and coiled-coil domain-containing protein 2 [K20282]
* PIK3CG (126044463): phosphatidylinositol 4,5-bisphosphate 3-kinase catalytic subunit gamma isoform [K21289; EC 2.7.1.153]
* FYCO1 (126045387): FYVE and coiled-coil domain-containing protein 1 [K21954]
* PLEKHM1 (126038142): pleckstrin homology domain-containing family M member 1 [K23282]
* DNM2 (126043049): dynamin-2 isoform X1 [K23484; EC 3.6.5.5]
* KPNA3 (126045247): importin subunit alpha-4 [K23583]
* WASL (126044270): neural Wiskott-Aldrich syndrome protein [K23612]
* ABI1 (126037715): abl interactor 1 [K23649]
* AHNAK (126034323): neuroblast differentiation-associated protein AHNAK-like isoform X1 [K23934]
* ACBD3 (126052658): Golgi resident protein GCP60 [K23935]
* FHOD1 (126041384): FH1/FH2 domain-containing protein 1 [K23938]
* KPNA1 (126049114): importin subunit alpha-5 [K23940]

Name of this pathway: Salmonella infection - Astur gentilis (Northern goshawk)
KEGG pathway agen05132
Class: Human Diseases > Infectious disease: bacterial
